DTTP biosynthesis in Botryotinia calthae

Class: Pyrimidine metabolism. Proteins placed by automatic annotation (unreviewed entries).

Member: thymidylate synthase (EC 2.1.1.45). Genes: BOTCAL_0678g00070 (A0A4Y8CHD1)
  dUMP + (6R)-5,10-methylene-5,6,7,8-tetrahydrofolate = 7,8-dihydrofolate + dTMP [RHEA:12104]
